Pathway: Glycerophospholipid metabolism - Microbacterium hominis
KEGG pathway mhos00564
Organism: Microbacterium hominis (Prokaryotes > Bacteria > Actinomycetota > Microbacterium)
Projected from a reference pathway through KEGG orthologs, so not all of it need apply to this organism.
Only part of this genome's gene assignments is listed here.
Class: Metabolism > Lipid metabolism

Reactions
  Phosphatidate => CDP-diacylglycerol. CTP + Phosphatidate <=> Diphosphate + CDP-diacylglycerol (R01799, EC 2.7.7.41). Catalysed by phosphatidate cytidylyltransferase: CXR34_09600.
  sn-Glycero-3-phosphocholine => sn-Glycerol 3-phosphate + Choline. sn-Glycero-3-phosphocholine + H2O <=> Choline + sn-Glycerol 3-phosphate (R01030, EC 3.1.4.46). Catalysed by glycerophosphoryl diester phosphodiesterase: CXR34_11135.
  1-Acyl-sn-glycerol 3-phosphate => Phosphatidate. Phosphatidate + CoA <=> 1-Acyl-sn-glycerol 3-phosphate + Acyl-CoA (R02241, EC 2.3.1.51). Catalysed by 1-acyl-sn-glycerol-3-phosphate acyltransferase: CXR34_11825.
  sn-Glycerol 3-phosphate => CDP-glycerol. CTP + sn-Glycerol 3-phosphate <=> Diphosphate + CDP-glycerol (R00856, EC 2.7.7.39). Catalysed by glycerol-3-phosphate cytidylyltransferase: CXR34_16220.
  sn-Glycero-3-phosphoethanolamine => Ethanolamine + sn-Glycerol 3-phosphate. sn-Glycero-3-phosphoethanolamine + H2O <=> Ethanolamine + sn-Glycerol 3-phosphate (R01470, EC 3.1.4.46). Catalysed by glycerophosphoryl diester phosphodiesterase: CXR34_11135.
  CDP-diacylglycerol => Phosphatidylglycerophosphate. CDP-diacylglycerol + sn-Glycerol 3-phosphate <=> CMP + Phosphatidylglycerophosphate (R01801, EC 2.7.8.5). Catalysed by CDP-diacylglycerol---glycerol-3-phosphate 3-phosphatidyltransferase: pgsA (CXR34_12545).
  Phosphatidylglycerol => Cardiolipin. 2 Phosphatidylglycerol <=> Cardiolipin + Glycerol (R07390, EC 2.7.8.-). Catalysed by cardiolipin synthase A/B: cls (CXR34_15985).
